MapMan bin: Coenzyme metabolism > FMN/FAD biosynthesis > ribitol kinase
Species: Durio zibethinus
Database: MapMan bin assignment (PLAZA 5.0)
Identifier: 7.10.1
Parent bin: Coenzyme metabolism > FMN/FAD biosynthesis

Genes assigned to this bin (1):
- Duzib150G0020
